A KEGG organism pathway
Organism: Planktomarina temperata (Prokaryotes > Bacteria > Alphaproteobacteria > Planktomarina)
Derived from the reference map by orthology, which does not show that the pathway is active here.

Reaction sequence 1:
1) Uracil <=> 5,6-Dihydrouracil. 5,6-Dihydrouracil + NAD+ <=> Uracil + NADH + H+ (R00977, EC 1.3.1.1). Catalysed by dihydropyrimidine dehydrogenase (NAD+) subunit PreT: RCA23_c08630; dihydropyrimidine dehydrogenase (NAD+) subunit PreA: RCA23_c08640.
2) 5,6-Dihydrouracil <=> 3-Ureidopropionate. 5,6-Dihydrouracil + H2O <=> 3-Ureidopropionate (R02269, EC 3.5.2.2). Catalysed by dihydropyrimidinase: dht (RCA23_c08670).
3) 3-Ureidopropionate <=> beta-Alanine. 3-Ureidopropionate + H2O <=> beta-Alanine + CO2 + Ammonia (R00905, EC 3.5.1.6). Catalysed by beta-ureidopropionase / N-carbamoyl-L-amino-acid hydrolase: amaB (RCA23_c08660).
4) New starting compound: Thymine => (R)-5,6-Dihydrothymine. (R)-5,6-Dihydrothymine + NAD+ <=> Thymine + NADH + H+ (R11026, EC 1.3.1.1). Catalysed by dihydropyrimidine dehydrogenase (NAD+) subunit PreT: RCA23_c08630; dihydropyrimidine dehydrogenase (NAD+) subunit PreA: RCA23_c08640.
5) (R)-5,6-Dihydrothymine => (R)-3-Ureidoisobutyrate. (R)-5,6-Dihydrothymine + H2O <=> (R)-3-Ureidoisobutyrate (R03055, EC 3.5.2.2). Catalysed by dihydropyrimidinase: dht.
6) (R)-3-Ureidoisobutyrate => (R)-3-Amino-2-methylpropanoate. (R)-3-Ureidoisobutyrate + H2O <=> (R)-3-Amino-2-methylpropanoate + CO2 + Ammonia (R04666, EC 3.5.1.6). Catalysed by beta-ureidopropionase / N-carbamoyl-L-amino-acid hydrolase: amaB.

Further reactions:
Propenoyl-CoA <=> 3-Hydroxypropionyl-CoA. 3-Hydroxypropionyl-CoA <=> Propenoyl-CoA + H2O (R03045, EC 4.2.1.17). Catalysed by 3-hydroxyacyl-CoA dehydrogenase / enoyl-CoA hydratase / 3-hydroxybutyryl-CoA epimerase: fadJ1 (RCA23_c02200).
3-Oxopropanoate => Acetyl-CoA. 3-Oxopropanoate + CoA + NAD+ <=> Acetyl-CoA + CO2 + NADH + H+ (R00705, EC 1.2.1.18, 1.2.1.27). Catalysed by malonate-semialdehyde dehydrogenase (acetylating) / methylmalonate-semialdehyde dehydrogenase: mmsA (RCA23_c14660).
3-Oxopropanoate => Acetyl-CoA. 3-Oxopropanoate + CoA + NADP+ <=> Acetyl-CoA + CO2 + NADPH + H+ (R00706, EC 1.2.1.18). Catalysed by malonate-semialdehyde dehydrogenase (acetylating) / methylmalonate-semialdehyde dehydrogenase: mmsA.
beta-Alanine => Pantothenate. ATP + (R)-Pantoate + beta-Alanine <=> AMP + Diphosphate + Pantothenate (R02473, EC 6.3.2.1). Catalysed by pantoate--beta-alanine ligase: panC (RCA23_c21240).
Malonyl-CoA => Acetyl-CoA. Malonyl-CoA <=> Acetyl-CoA + CO2 (R00233, EC 4.1.1.9). Catalysed by malonyl-CoA decarboxylase: RCA23_c05200.
3-Aminopropanal => beta-Alanine. 3-Aminopropanal + NAD+ + H2O <=> beta-Alanine + NADH + H+ (R00904, EC 1.2.1.3). Catalysed by aldehyde dehydrogenase (NAD+): RCA23_c01310, aldA (RCA23_c07410), RCA23_c25300, RCA23_c28920.
4-Aminobutyraldehyde => 4-Aminobutanoate. 4-Aminobutyraldehyde + NAD+ + H2O <=> 4-Aminobutanoate + NADH + H+ (R02549, EC 1.2.1.3). Catalysed by aldehyde dehydrogenase (NAD+): RCA23_c01310, aldA, RCA23_c25300, RCA23_c28920.

Name of this pathway: beta-Alanine metabolism - Planktomarina temperata
KEGG pathway ptp00410
Class: Metabolism > Metabolism of other amino acids

Modules complete in this genome:
Pyrimidine degradation, uracil => beta-alanine, thymine => 3-aminoisobutanoate (M00046)
